Cellular respiration > tricarboxylic acid cycle > succinyl-CoA ligase heterodimer > subunit beta
Panicum hallii, MapMan bin assignment (PLAZA 5.0)

Identifier: 2.3.5.2
Parent bin: Cellular respiration > tricarboxylic acid cycle > succinyl-CoA ligase heterodimer

Genes assigned to this bin (1):
- Pahal.1G311600
